CTP biosynthesis via salvage pathway in Amblyomma americanum

Class: Pyrimidine metabolism. Proteins placed by automatic annotation (unreviewed entries).

Sub-pathway: CTP from cytidine
Step 1 of 3: uridine/cytidine kinase (EC 2.7.1.48). Genes: A0A0C9SE14
  cytidine + ATP = CMP + ADP + H(+) [RHEA:24674]
  uridine + ATP = UMP + ADP + H(+) [RHEA:16825]
